L-ascorbate biosynthesis in Paenibacillus albiflavus

Class: Cofactor biosynthesis. Proteins placed by automatic annotation (unreviewed entries).

Other members. Genes: E0485_21430 (A0A4R4E339)
